# Cobalamin transport and metabolism - Phalacrocorax aristotelis (European shag)
KEGG pathway parx04980
Organism: Phalacrocorax aristotelis (European shag) (Eukaryotes > Animals > Birds > other Neoaves)
Projected from a reference pathway through KEGG orthologs, so not all of it need apply to this organism.
Only part of this genome's gene assignments is listed here.
Class: Organismal Systems > Digestive system

Interactions and regulation (reference wiring, genes placed by orthology):
- ZNF143/ZNF76 is linked to THAP11 (relation type not given).
- MMAB activates Cob(II)alamin by binding.
- Cobamide coenzyme activates MMUT.
- Cobamide coenzyme binds MMAA.
- MMAA binds MMUT.
- TCN2 binds Cyanocobalamin/Methylcobalamin/Cobamide coenzyme.
- TCN2 dissociates from Cyanocobalamin/Methylcobalamin/Cobamide coenzyme.
- Hydroxocobalamin/Cyanocobalamin/Methylcobalamin activates MMACHC by binding.

Genes:
- MMAB (142065025): cob(I)alamin adenosyltransferase [K00798; EC 2.5.1.17]
- MMUT (142054270): methylmalonyl-CoA mutase [K01847; EC 5.4.99.2]
- ABCD4 (142061876): ATP-binding cassette, subfamily D (ALD), member 4 [K05678; EC 7.6.2.8]
- MMAA (142056142): GTPase [K07588; EC 3.6.5.-]
- PRDX1 (142059219): peroxiredoxin 1 [K13279; EC 1.11.1.24]
- LMBRD1 (142054460): LMBR1 domain-containing protein 1 [K14617]
- MMACHC (142059209): cyanocobalamin reductase (cyanide-eliminating) / alkylcobalamin dealkylase [K14618; EC 1.16.1.6, 2.5.1.151]
- TCN2 (142064716): transcobalamin-2 [K14619]
- ZNF143 (142057887): zinc finger protein 143/76 [K20828]
- ZNF76 (142067362): zinc finger protein 143/76 [K20828]
- THAP11 (142061190): THAP domain-containing protein 11 [K23211]
